L-methionine biosynthesis via de novo pathway in Rufibacter hautae

Class: Amino-acid biosynthesis. Proteins placed by automatic annotation (unreviewed entries).

Sub-pathway: L-homocysteine from O-succinyl-L-homoserine
Step 1 of 1. Genes: metZ (FOA19_03005, A0A5B6TG84)
  O-succinyl-L-homoserine + hydrogen sulfide = L-homocysteine + succinate [RHEA:27826]

Sub-pathway: L-homoserine from L-aspartate
Step 1 of 3: aspartate kinase (EC 2.7.2.4). Genes: FOA19_11125 (A0A5B6TCF2), FOA19_14435 (A0A5B6TGW5), FOA19_01405 (A0A5B6TIQ5)
  L-aspartate + ATP = 4-phospho-L-aspartate + ADP [RHEA:23776]
Step 2 of 3: aspartate-semialdehyde dehydrogenase (EC 1.2.1.11). Genes: asd (FOA19_17200, A0A5B6T9D0)
  L-aspartate 4-semialdehyde + phosphate + NADP(+) = 4-phospho-L-aspartate + NADPH + H(+) [RHEA:24284]
Step 3 of 3: homoserine dehydrogenase (EC 1.1.1.3). Genes: FOA19_11115 (A0A5B6TEL5)
  L-homoserine + NADP(+) = L-aspartate 4-semialdehyde + NADPH + H(+) [RHEA:15761]

Sub-pathway: L-methionine from L-homocysteine (MetH route)
Step 1 of 1: methionine synthase (EC 2.1.1.13). Genes: metH (FOA19_03200, A0A5B6TJT3)
  (6S)-5-methyl-5,6,7,8-tetrahydrofolate + L-homocysteine = (6S)-5,6,7,8-tetrahydrofolate + L-methionine [RHEA:11172]

Sub-pathway: O-acetyl-L-homoserine from L-homoserine
Step 1 of 1: homoserine O-acetyltransferase (EC 2.3.1.31). Genes: metX (FOA19_03015, A0A5B6TG73), metX (FOA19_11110, A0A5B6TN89)
  L-homoserine + acetyl-CoA = O-acetyl-L-homoserine + CoA [RHEA:13701]
